Fatty acid biosynthesis in Mycolicibacterium gilvum Spyr1

Class: Lipid metabolism. Proteins placed by automatic annotation (unreviewed entries).

Other members. Genes: Mspyr1_33360 (E6TEW4), acpP (Mspyr1_22180, E6TFF2), Mspyr1_45600 (E6TFS5)
